Organism: Actinidia chinensis
Source: MapMan bin assignment (PLAZA 5.0)

Genes assigned to this bin (2):
- Actinidia29577
- Actinidia33153

MapMan bin: Secondary metabolism > phenolics > flavonoid biosynthesis > polyketide/acetate pathway > acetyl-CoA carboxylase (ACC)
Identifier: 9.2.2.1.4
Parent bin: Secondary metabolism > phenolics > flavonoid biosynthesis > polyketide/acetate pathway
